Malonyl-CoA biosynthesis in Punica granatum

Class: Lipid metabolism. Proteins placed by automatic annotation (unreviewed entries).

Sub-pathway: malonyl-CoA from acetyl-CoA
Step 1 of 1: biotin carboxylase (EC 6.3.4.14). Genes: LOC116189205 (A0A6P8BUP7)
  N(6)-biotinyl-L-lysyl-[protein] + hydrogencarbonate + ATP = N(6)-carboxybiotinyl-L-lysyl-[protein] + ADP + phosphate + H(+) [RHEA:13501]
Step 1 of 1: biotin carboxylase (EC 6.3.4.14); acetyl-CoA carboxylase (EC 6.4.1.2). Genes: LOC116204677 (A0A6P8DLY3)
  N(6)-biotinyl-L-lysyl-[protein] + hydrogencarbonate + ATP = N(6)-carboxybiotinyl-L-lysyl-[protein] + ADP + phosphate + H(+) [RHEA:13501]
  hydrogencarbonate + acetyl-CoA + ATP = malonyl-CoA + ADP + phosphate + H(+) [RHEA:11308]
Step 1 of 1: acetyl-CoA carboxytransferase (EC 2.1.3.15). Genes: LOC116207781 (A0A218W3M3), CRG98_039631 (A0A2I0I7K2), CRG98_025749 (A0A2I0JC94), CRG98_025748 (A0A2I0JCX3)
  N(6)-carboxybiotinyl-L-lysyl-[protein] + acetyl-CoA = N(6)-biotinyl-L-lysyl-[protein] + malonyl-CoA [RHEA:54728]
